Organism: Rhodoferax sediminis. Proteins placed by automatic annotation (unreviewed entries).

Sub-pathway: AMP from ADP
Step 1 of 1: adenylate kinase (EC 2.7.4.3). Genes: adk (EUB48_11000, A0A515DBF3)
  AMP + ATP = 2 ADP [RHEA:12973]

Sub-pathway: AMP from adenine
Step 1 of 1: adenine phosphoribosyltransferase (EC 2.4.2.7). Genes: apt (EUB48_00045, A0A515D616)
  AMP + diphosphate = 5-phospho-alpha-D-ribose 1-diphosphate + adenine [RHEA:16609]

Pathway: AMP biosynthesis via salvage pathway (purine metabolism) in Rhodoferax sediminis.
